Organism: Rattus norvegicus (translated from human by orthology)

Regulation collected from pathway and interaction resources:
Sp1 (Transcription factor Sp1) induces transcription of [this gene product] [DoRothEA-A, ExTRI, GEREDB, HTRI, HTRIdb, RegNetwork, TRED, TRRUST, DoRothEA confidence A; PMID 9632663, 9774437]
Sp3 induces transcription of [this gene product] [DoRothEA-A, ExTRI, GEREDB, HTRI, HTRIdb, TRRUST, DoRothEA confidence A; PMID 9632663, 9774437]
Usf2 induces transcription of [this gene product] [DoRothEA-A, HTRI, HTRIdb, RegNetwork, TRED, TRRUST, DoRothEA confidence A; PMID 9774437]
Transcription factors without a cited paper, each regulates transcription of [this gene product]: A0A8I5ZY95 [JASPAR, RegNetwork, TRED, DoRothEA confidence C]

Target: Tcn2
Identifier: A0A8I5YCJ2